Organism: Brassica rapa
Source: PlantRegMap (part 2 of 2)
Method: promoter motif matches that lie in conserved elements or pass the FunTFBS conservation filter

Targets with a motif in a conserved element, continued:
LOC103829061, LOC103867519, LOC103875055, LOC103832820, LOC103863427, LOC103857915, LOC103873938, LOC103862412, LOC103858872, LOC103862431, LOC103828051, LOC103832849, LOC103865327, LOC103847360, LOC103831173, LOC103837571, LOC103833400, LOC103861977, TRNAP-UGG, LOC103841176, LOC103832049, LOC103831693, LOC103869412, LOC103869236, LOC103872539,
LOC103835676, LOC103847307, LOC103834543, LOC103834588, LOC103845003, LOC103859287, LOC103857462, LOC103834441, LOC103862123, LOC103837370, LOC103834664, LOC103842915, LOC103861020, LOC103844116, LOC103841053, LOC103833938, LOC103855882, LOC103832170, LOC103830510, LOC103859653, LOC103835311, LOC103843828, TRNAE-UUC, LOC103836998, LOC103867584,
LOC103834093, LOC103828797, LOC103867058, LOC103871093, LOC103848502, LOC103834037, LOC103843815, LOC103864788, LOC103862682, LOC103867135, LOC103847184, LOC103851903, LOC103833993, LOC103853691, LOC103843811, LOC103828555, LOC103873727, LOC103857556, LOC103854940, LOC103840782, LOC103830761, LOC103866282, LOC103831979, LOC103858169, LOC103846285,
LOC103857667, LOC103873088, LOC103873486, LOC103842175, LOC103838240, LOC103849148, LOC103852725, LOC103870712, LOC103249142, LOC103840034, LOC103864472, LOC103859882, LOC103835806, LOC103861496, LOC103849728, LOC103833541, LOC103854273, LOC103850449, LOC103864139, LOC103829454, LOC103860639, LOC103866480, LOC103855136, LOC103860852, LOC103839324,
LOC103860948, LOC103864252, LOC103865611, LOC103843987, LOC103867900, LOC103844789, LOC103846635, LOC103837117, LOC103851765, LOC103841246, LOC103870835, LOC103851526, LOC103856269, LOC103873898, LOC103855296, LOC103851133, LOC103868617, LOC103845221, LOC103853351, LOC103847272, LOC103862564, LOC103847462, LOC103828536, LOC103846902, LOC103846584,
LOC103850285, LOC103846906, LOC103863472, LOC103834718, LOC103870327, LOC103831647, LOC103847215, LOC103861579, LOC103859808, LOC103840598, LOC103843674, LOC103865593, LOC103828982, LOC103840178, LOC103831546, LOC103861858, LOC103842126, LOC103874018, LOC103842177, LOC103858084, LOC103841528, LOC103846757, LOC103836167, LOC103849773, LOC103828113,
LOC103842867, LOC103848368, LOC103859846, LOC103840209, LOC103866217, LOC103851432, LOC103873859, LOC103838334, LOC103856497, LOC103875084, LOC103860706, LOC103871455, LOC103843375, LOC103869482, LOC103832455, LOC103860192, LOC103860653, LOC103874586, LOC103859574, LOC103837868, LOC103836617, TRNAT-UGU, LOC103836442, LOC103839030, LOC103839605,
LOC103850981, LOC103844749, LOC103844636, LOC103873726, LOC103849823, LOC103855976, LOC103870046, LOC103872421, LOC103851333, LOC103845272, LOC103866420, LOC103843376, LOC103834622, LOC103867816, LOC103854779, LOC103846802, LOC103859195, LOC103841233, LOC103873881, LOC103874665, LOC103836005, LOC103850454, LOC103873761, LOC103835857, LOC103863428,
LOC103859616, LOC103873803, LOC103828142, LOC103870307, LOC103872617, LOC103836952, LOC103860908, LOC103827950, LOC103829671, LOC103844152, LOC103832950, LOC103854634, LOC103836638, LOC103856045, LOC103858189, LOC103845224, LOC103837473, LOC103827664, LOC103836938, LOC103854862, LOC103872473, LOC103835425, LOC103828137, LOC103850587, LOC103847147,
LOC103842167, LOC103866402, LOC103827746, LOC103842508, LOC103869868, LOC103855984, LOC103873038, LOC103847286, LOC103843434, LOC103854076, LOC103874198, LOC103867547, LOC103868237, LOC103866766, LOC103871453, LOC103861499, LOC103842873, LOC103867398, LOC103856456, LOC103831698, LOC103835339, LOC103851121, LOC103827743, LOC103854065, LOC103832018,
LOC103847151, TRNAL-AAG, LOC103868150, LOC103869084, LOC103868816, LOC103867114, LOC103850402, LOC103845706, LOC103865623, LOC103872643, LOC103865090, LOC103836892, LOC103831997, LOC103850045, LOC103860267, LOC103863853, LOC103838382, LOC103850356, LOC103847452, TRNAL-UAG, LOC103847159, LOC103874417, LOC103866322, LOC103841927, LOC103846010,
LOC103842904, LOC103865991, LOC103851137, LOC103867468, LOC103861170, LOC103854213, LOC103844682, LOC103868110, LOC103845857, LOC103870277, LOC103839108, LOC103849064, LOC103871621, LOC103829334, LOC103851493, LOC103864465, LOC103864030, LOC103844226, LOC103873754, LOC103851720, LOC103866088, LOC103862114, LOC103836282, LOC103856071, LOC103835284,
LOC103831187, LOC103869601, LOC103874335, LOC103833686, LOC103870338, LOC103848258, LOC103866943, LOC103851481, LOC103844232, LOC103856493, LOC103850074, LOC103842304, LOC103862447, LOC103859651, LOC103836465, LOC103864013, LOC103866672, LOC103836284, LOC103835057, LOC103850236, LOC103847521, LOC103869238, LOC103849989, LOC103855445, LOC103874226,
LOC103853830, LOC103873743, LOC103837367, LOC103837597, LOC103841694, LOC103860637, LOC103867968, LOC103851301, LOC103847968, TRNAS-UGA, LOC103849485, LOC103839024, LOC103861911, LOC103870600, LOC103866432, LOC103839321, LOC103867402, LOC103827734, LOC103871480, LOC103835967, LOC103863033, LOC103865917, LOC103853336, LOC103862631, LOC103872306,
LOC103845145, LOC103862122, LOC103849864, LOC103834493, LOC103846752, LOC103859844, LOC103836999, LOC103869049, LOC103846587, LOC103860812, LOC103851069, LOC103841551, LOC103837632, LOC103849153, LOC103828107, LOC103845415, LOC103831937, LOC103830834, LOC103832837, LOC103861570, LOC103853242, LOC103872785, LOC103838936, LOC103869531, LOC103842473,
LOC103830872, LOC103831796, LOC103829359, LOC103852360, LOC103847564, LOC103828498, LOC103846201, LOC103842116, LOC103867269, LOC103856143, LOC103875289, LOC103830102, LOC103860999, LOC103830281, LOC103847721, LOC103851511, LOC103846283, LOC103834413, LOC103836686, LOC103873837, LOC103846873, LOC103869485, LOC103831501, LOC103836025, LOC103857406,
LOC103839903, LOC103831053, LOC103874327, LOC103828577, LOC103860007, LOC103847052, LOC103827954, LOC103846702, LOC103829112, LOC103874138, LOC103870345, LOC103833047, LOC103871799, LOC103840190, LOC103858068, LOC103831575, LOC103845812, LOC103859623, LOC103862482, LOC103850079, LOC103868135, LOC103860553, LOC103831311, LOC103845623, LOC103838910,
LOC103843488, LOC103832884, LOC103845612, LOC103851746, LOC103862565, LOC103827611, LOC103854835, LOC103859288, LOC103858075, LOC103843100, LOC103862723, LOC103846139, LOC103865548, LOC103841995, LOC103867060, LOC103856347, LOC103832342, LOC103846452, LOC103852603, LOC103841818, LOC103839760, LOC103828928, LOC103862101, LOC103850415, LOC103838416,
LOC103853163, LOC103869827, LOC103858979, LOC103842098, LOC103836027, LOC103835147, LOC103834385, LOC103832588, LOC103871539, LOC103868046, LOC103870970, LOC103835853, LOC103854137, LOC103835800, LOC103865938, LOC103858267, LOC103858848, LOC103847073, LOC103827741, LOC103857629, LOC103857198, LOC103829823, LOC103847001, LOC103852628, LOC103861401,
LOC103830608, LOC103862302, LOC103868409, LOC103860154, LOC103853161, TRNAV-UAC, LOC103832276, LOC103827803, LOC103852391, LOC103844080, LOC103865826, LOC103845603, LOC103874033, LOC103830171, LOC103866334, LOC103856304, LOC103830987, LOC103835256, LOC103857605, LOC103838533, LOC103872740, LOC103830064, LOC103833356, LOC103865498, LOC103857077,
LOC103834440, LOC103843515, LOC103841599, LOC103828477, LOC103868924, LOC103830234, LOC103828920, LOC103874351, LOC103868064, LOC103842393, LOC103848033, LOC103830766, LOC103843827, LOC103862119, LOC103842850, LOC103829116, LOC103839813, LOC103845253, LOC103831035, LOC103866102, LOC103871564, LOC103861296, LOC103851638, LOC103859453, LOC103853153,
LOC103873861, LOC103850513, LOC103831560, LOC103871659, LOC103874628, LOC103873937, LOC103841784, LOC103874037, LOC103835484, LOC103830890, LOC103870104, LOC103866241, LOC103848172, LOC103858112, LOC103831825, LOC103830143, LOC103863744, TRNAV-AAC, LOC103841960, LOC103869374, LOC103856430, LOC103867715, LOC103864740, LOC103834842, LOC103841163,
LOC103862372, LOC103864284, LOC103870492, LOC103832398, LOC103870609, LOC103870815, LOC103849131, LOC103846188, LOC103844233, LOC103846520, LOC103869037, LOC103827675, LOC103866772, LOC103856349, LOC103844015, LOC103843356, LOC103859235, LOC103840922, LOC103853097, LOC103862145, LOC103838116, LOC103853645, LOC103831863, LOC103870346, LOC103858009,
LOC103847123, LOC103860026, LOC103845822, LOC103839335, LOC103836607, LOC103865683, LOC103835208, LOC103835288, LOC103850299, LOC103868049, LOC103841977, LOC103856869, LOC103864032, LOC103851206, LOC103831878, LOC103852823, LOC103863221, LOC103865438, LOC103850804, LOC103872315, LOC103873522, LOC103868005, LOC103843593, LOC103867518, LOC103857787,
LOC103868918, LOC103846640, LOC103855637, LOC103850608, LOC103828059, LOC103835584, LOC103867307, LOC103874830, LOC103870585, LOC103871761, LOC103861600, LOC103843591, LOC103850779, LOC103871291, LOC103832461, LOC103856063, LOC103873983, LOC103842374, LOC103870456, LOC103838763, LOC103862717, LOC103835742, LOC103830933, LOC103871932, LOC103843638,
LOC103873775, LOC103831588, LOC103837129, LOC103845461, LOC103870742, LOC103865340, LOC103847914, LOC103862481, LOC103844997, LOC103863507, LOC103839325, LOC103862019, LOC103866208, LOC103860642, LOC103828980, LOC103851941, LOC103870995, LOC103839815, LOC103870493, LOC103859191, LOC103852880, LOC103871628, LOC103851714, LOC103869122, LOC103874316,
LOC103834818, LOC103829319, LOC103867359, LOC103833187, LOC103842178, LOC103843424, LOC103836599, LOC103849359, LOC103864356, LOC103872709, LOC103856268, LOC103874225, LOC103845247, LOC103851502, LOC103831648, LOC103867063, LOC103866098, LOC103828829, LOC103836910, LOC103833886, LOC103853248, LOC103847189, LOC103858881, LOC103864343, LOC103830203,
LOC103831594, LOC103844513, LOC103841636, LOC103830476, LOC103848055, LOC103850595, LOC103834696, LOC103851606, LOC103850961, LOC103836205, LOC103840067, LOC103835904, LOC103846161, LOC103858446, LOC103855522, LOC103851914, LOC103847087, LOC103865806, LOC103855936, LOC103842278, LOC103836789, LOC103862163, LOC103861618, LOC103871434, LOC103837787,
LOC103869034, LOC103842785, LOC103859431, LOC103866118, LOC103844558, LOC103832384, LOC103835390, LOC103841437, LOC103850780, LOC103837511, LOC103861632, LOC103843775, LOC103854436, LOC103838686, LOC103835666, LOC103832204, LOC103866082, LOC103864093, LOC103859688, LOC103857775, LOC103849855, LOC103855617, LOC103869454, LOC103860746, LOC103874338,
LOC103864265, LOC103869422, LOC103857670, LOC103840670, LOC103848416, LOC103836565, LOC103855763, LOC103870389, LOC103865332, LOC103855167, LOC103828109, LOC103862857, LOC103850710, LOC103840754, LOC103836727, LOC103838006, LOC103858123, LOC103827612, LOC103862368, LOC103832687, LOC103846087, LOC103870675, LOC103860891, LOC103864168, LOC103837742,
LOC103872509, LOC103833050, LOC103862718, LOC103851574, LOC103850471, LOC103828287, LOC103873839, LOC103867183, TRNAR-UCG, LOC103844234, LOC103865356, LOC103846816, LOC103837859, LOC103852558, LOC103859818, LOC103838139, LOC103835775, LOC103863134, LOC103872723, LOC103867174, LOC103861332, LOC103843649, LOC103868252, LOC103843182, LOC103870577,
LOC103859466, TRNAR-ACG, LOC103857607, LOC103851798, LOC103842082, LOC103851494, LOC103838085, LOC103851009, LOC103831153, LOC103834101, LOC103848939, LOC103830860, LOC103855964, LOC103863944, LOC103836608, LOC103866446, LOC103866852, LOC103865504, LOC103845494, LOC103863426, LOC103855879, LOC103861770, LOC103833171, TRNAA-UGC, LOC103848830,
LOC103831793, LOC103853089, LOC103869882, LOC103833578, LOC103842129, LOC103835476, LOC103866896, LOC103844010, LOC103847524, LOC103857745, LOC103869694, LOC103843965, LOC103842471, LOC103875244, LOC103862112, LOC103838223, LOC103850602, LOC103840406, LOC103872468, LOC103846309, LOC103870297, LOC103866759, LOC103866930, LOC103844386, LOC103848454,
LOC103874876, LOC103841150, LOC103832015, LOC103852060, LOC103865990, LOC103859753, LOC103865810, LOC103836138, LOC103873205, LOC103868982, LOC103869796, LOC103859125, LOC103874631, LOC103865604, LOC103866103, LOC103864859, LOC103845449, LOC103862749, LOC103867877, LOC103830590, LOC103854990, LOC103869362, LOC103843282, LOC103869157, LOC103851319,
LOC103858107, LOC103845516, LOC103839109, LOC103850721, LOC103837601, LOC103836051, LOC103870586, LOC103865746, LOC103855275, LOC103838881, LOC103872434, LOC103850584, LOC103836416, LOC103864108, LOC103835133, LOC103867765, LOC103855761, LOC103850681, LOC103846549, LOC103864799, LOC103828962, LOC103875290, LOC103867589, LOC103872338, LOC103830399,
LOC103840192, LOC103865481, LOC103846522, LOC103827714, LOC103840509, LOC103851369, LOC103856528, LOC103845181, LOC103866990, LOC103842499, LOC103829517, LOC103849190, LOC103845233, LOC103859302, LOC103827735, LOC103832713, LOC103830261, LOC103845554, LOC103855929, LOC103846468, LOC103858536, LOC103845296, LOC103840487, LOC103869377, LOC103871284,
LOC103867710, LOC103856741, LOC103842498, LOC103831356, LOC103859418, LOC103835566, LOC103850348, LOC103833834, LOC103859830, LOC103829545, LOC103867010, LOC103871306, LOC103872899, LOC103842714, LOC103850985, LOC103870725, LOC103858745, LOC103842693, LOC103839127, LOC103871590, LOC103852384, LOC103850651, LOC103867588, LOC103865226, LOC103866406,
LOC103834312, LOC103828722, LOC103850857, LOC103835923, LOC103839644, LOC103861678, LOC103846668, LOC103844620, LOC103836387, LOC103851194, LOC103837277, LOC103867345, TRNAQ-CUG, LOC103847906, LOC103860892, LOC103831909, LOC103834523, LOC103856434, LOC103858135, LOC103844693, LOC103856871, LOC103838394, LOC103870713, LOC103862904, LOC103831683,
LOC103845893, LOC103859198, LOC103846190, LOC103870011, LOC103842541, LOC103830344, LOC103853790, LOC103834389, LOC103850308, LOC103873735, LOC103830284, LOC103850921, LOC103850699, LOC103836133, LOC103861854, LOC103863425, LOC103847109, LOC103858165, LOC103874040, LOC103857038, LOC103859987, LOC103846231, LOC103854713, LOC103830497, LOC103834833,
LOC103860562, LOC103872133, LOC103870876, LOC103870641, LOC103852786, LOC103857483, LOC103845218, LOC103866774, LOC103859085, LOC103834396, LOC103835524, LOC103862486, LOC103842244, LOC103874313, LOC103870096, LOC103869085, LOC103854589, LOC103862848, LOC103872950, LOC103827737, LOC103853367, LOC103867626, LOC103849710, LOC103859062, LOC103869116,
LOC103843437, LOC103854446, LOC103846977, LOC103861891, LOC103865678, LOC103854575, LOC103835209, LOC103834112, LOC103859751, LOC103857182, LOC103836612, LOC103854922, LOC103861675, LOC103853557, LOC103858915, LOC103830764, LOC103836044, LOC103838018, LOC103859319, LOC103867329, LOC103831299, LOC103855704, LOC103867867, LOC103831449, LOC103831089,
LOC103872422, LOC103869836, LOC103850909, LOC103866451, LOC103843537, LOC103845563, LOC103836512, LOC103872034, LOC103828155, LOC103842653, LOC103842092, LOC103838156, LOC103844515, LOC103870544, LOC103862489, LOC103868942, LOC103870102, LOC103859388, LOC103851788, LOC103845613, LOC103855428, LOC103832772, LOC103853000, LOC103832310, LOC103872123,
LOC103857301, LOC103855514, LOC103829156, LOC103868027, LOC103859174, LOC103850054, LOC103836630, LOC103847575, LOC103864292, LOC103847133, LOC103860037, LOC103874343, LOC103849764, LOC103834075, LOC103869844, LOC103870942, LOC103855817, LOC103835831, LOC103830097, LOC103842690, LOC103859109, LOC103852593, LOC103827829, LOC103845099, LOC103836739,
LOC103857361, LOC103856033, LOC103866853, LOC103865588, LOC103866868, LOC103842183, LOC103847088, LOC103843447, LOC103845712, LOC103847483, LOC103844290, LOC103845888, LOC103846377, LOC103855031, LOC103827983, LOC103869869, LOC103852010, LOC103872323, LOC103835526, LOC103844969, LOC103870278, LOC103859391, LOC103873170, LOC103847214, LOC103869045,
LOC103860018, LOC103866842, LOC103832225, LOC103851573, LOC103866234, LOC103855500, LOC103852816, LOC103853303, LOC103865064, LOC103836403, TRNAD-GUC, LOC103860940, LOC103859089, LOC103831688, LOC103846256, LOC103856545, LOC103837577, LOC103855172, LOC103858512, LOC103831034, LOC103842144, LOC103873764, LOC103860826, TRNAR-CCU, LOC103838138,
LOC103830654, LOC103842992, LOC103841916, LOC103843464, LOC103835901, LOC103834492, LOC103844944, LOC103869952, LOC103854863, LOC103830126, TRNAP-AGG, LOC103844014, LOC103860008, LOC103857555, LOC103850180, LOC103842559, LOC103843805, LOC103868931, LOC103841367, LOC103867083, LOC103830856, LOC103857480, LOC103865428, LOC103838079, LOC103870843,
LOC103843177, LOC103859011, LOC103871228, LOC103828360, LOC103873416, LOC103841749, LOC103870639, LOC103853955, LOC103856355, LOC103865457, LOC103868377, LOC103872927, LOC103866388, LOC103844489, LOC103867094, LOC103831004, LOC103857646, LOC103865270, LOC103832206, LOC103861077, LOC103836853, LOC103871615, LOC103865027, LOC103830778, LOC103843102,
LOC103872024, LOC103843765, LOC103865395, LOC103841485, LOC103865411, LOC103866603, LOC103874675, LOC103851799, LOC103858211, LOC103841556, LOC103855280, LOC103834388, LOC103874641, LOC103866159, LOC103851919, LOC103854303, LOC103829668, LOC103859799, LOC103846500, LOC103856713, LOC103874476, LOC103871224, LOC103830492, LOC103837189, LOC103842990,
LOC103840179, LOC103868025, LOC103832700, LOC103870067, LOC103830986, LOC103835572, LOC103853905, LOC103838020, LOC103836440, LOC103844289, LOC103866632, LOC103842701, LOC103860312, LOC103834945, LOC103831911, LOC103848777, LOC103863943, LOC103846400, LOC103850677, LOC103846474, LOC103833699, LOC103840174, LOC103836609, LOC103850994, LOC103855297,
LOC103870578, LOC103853496, LOC103859895, LOC103834366, LOC103863270, LOC103847086, LOC103846730, LOC103853694, LOC103859495, LOC103860804, LOC103850756, LOC103872090, LOC103869530, LOC103838171, LOC103874909, LOC103847558, LOC103863868, LOC103856649, LOC103870540, LOC103862995, LOC103866931, LOC103828081, LOC103871082, LOC103871775, LOC103869940,
LOC103864169, LOC103832947, LOC103858344, LOC103857395, LOC103847175, LOC103828023, LOC103873476, LOC103867720, LOC103850586, LOC103853956, LOC103846625, LOC103854648, LOC103867599, LOC103838340, LOC103864717, LOC103845519, LOC103857484, LOC103858269, LOC103861624, LOC103828361, LOC103874039, LOC103857373, LOC103855860, LOC103841739, LOC103850620,
LOC103864199, LOC103829152, LOC103845651, LOC103865589, LOC103835373, LOC103840913, LOC103849146, LOC103854633, LOC103849344, LOC103867418, LOC103848774, LOC103868606, LOC103864672, LOC103844794, LOC103834253, LOC103837301, LOC103841421, LOC103866117, LOC103832828, LOC103837907, LOC103873266, LOC103868618, LOC103836907, LOC103867082, LOC103866877,
LOC103842355, LOC103862642, LOC103873014, LOC103853083, LOC103839194, LOC103850708, LOC103837517, LOC103850676, LOC103848069, LOC103846147, LOC103859192, LOC103866306, LOC103852481, LOC103866713, LOC103851524, LOC103844367, LOC103871717, LOC103850983, LOC103855636, LOC103856530, LOC103842060, LOC103848113, LOC103847121, LOC103855290, LOC103863424,
LOC103874969, LOC103856784, LOC103856539, LOC103853902, LOC103859183, LOC103860944, LOC103847362, LOC103839174, LOC103858885, LOC103836924, LOC103870018, LOC103857889, LOC103871001, LOC103853487, LOC103853465, LOC103835012, LOC103832101, LOC103844836, LOC103869669, LOC103859834, LOC103855789, LOC103867008, LOC103860969, LOC103864425, LOC103850460,
LOC103837776, LOC103851291, LOC103844040, LOC103867371, LOC103845721, LOC103835029, LOC103848915, LOC103857933, LOC103860926, LOC103875220, LOC103854616, LOC103869515, LOC103854684, LOC103871078, LOC103867071, LOC103830632, LOC103843915, LOC103836953, LOC103857079, LOC103833011, LOC103830233, LOC103858114, LOC103871526, LOC103867182, LOC103829960,
LOC103842906, LOC103830343, LOC103851530, LOC103868905, LOC103855399, LOC103839198, LOC103874988, LOC103845248, LOC103874144, LOC103835536, LOC103850875, LOC103874743, LOC103863123, LOC103842117, LOC103855900, LOC103869579, LOC103843541, LOC103862769, LOC103860523, LOC103872404, LOC103847205, LOC103872022, LOC103873141, LOC103850679, LOC103846374,
LOC103842991, LOC103851208, TRNAF-GAA, LOC103839366, LOC103842212, LOC103842878, LOC103828507, LOC103858563, LOC103830370, LOC103868279, LOC103830395, LOC103829277, LOC103866576, LOC103849294, LOC103843831, LOC103862587, LOC103862411, LOC103850962, LOC103858198, LOC103837001, LOC103853200, LOC103868951, LOC103836636, LOC103836968, LOC103833989,
TRNAT-CGU, LOC103872835, LOC103840392, LOC103842223, LOC103840485, LOC103873294, LOC103828556, LOC103850158, LOC103874163, LOC103874008, LOC103870658, LOC103837602, LOC103831165, LOC103843548, LOC103860202, LOC103858887, LOC103838786, LOC103871591, LOC103871585, LOC103874757, LOC103862617, LOC103874059, LOC103846729

Regulon: LOC103852716 targets
Product: ethylene-responsive transcription factor ERF021
